MapMan bin: Protein biosynthesis > translation initiation > Pre-Initiation Complex (PIC) module > eIF3 mRNA-to-PIC binding complex > component eIF3e
Species: Zostera marina
Database: MapMan bin assignment (PLAZA 5.0)
Identifier: 17.4.1.3.5
Parent bin: Protein biosynthesis > translation initiation > Pre-Initiation Complex (PIC) module > eIF3 mRNA-to-PIC binding complex

Genes assigned to this bin (1):
- Zosma01g28190
